Pyrimidine synthesis in Weissella cibaria KACC 11862
Subsystem of AGORA2 Weissella cibaria KACC 11862, a genome-scale metabolic model of Weissella cibaria KACC 11862, version 2.01. It holds 22 reactions and 17 genes.

1. Carbamoyl-Phosphate Synthase (Glutamine-Hydrolysing) (CBPS), EC 6.3.5.5
   2 ATP + L-glutamine + Water + Bicarbonate → 2 ADP + Carbamoyl phosphate + L-glutamate + 2 proton + hydrogenphosphate  (cytosol)
   Genes: 911104.3.1309_1.peg or 911104.3.1310_4.peg or 911104.3.1746_1.peg or 911104.3.1747_4.peg or 911104.3.211_1.peg or 911104.3.212_4.peg

2. aspartate carbamoyltransferase (ASPCT), EC 2.1.3.2
   L-aspartate + Carbamoyl phosphate → N-Carbamoyl-L-aspartate + proton + hydrogenphosphate  (cytosol)
   Genes: 911104.3.214_5.peg

3. Dihydroorotase (DHORTS), EC 3.5.2.3
   (S)-dihydroorotate + Water ⇌ N-Carbamoyl-L-aspartate + proton  (cytosol)
   Genes: 911104.3.213_6.peg

4. CTP Synthase (Glutamine) (CTPS2), EC 6.3.4.2
   ATP + L-glutamine + Water + UTP → ADP + CTP + L-glutamate + 2 proton + hydrogenphosphate  (cytosol)
   Genes: 911104.3.879_19.peg

5. Fumarate dependent DHORD (DHORDfum), EC 1.3.98.1
   (S)-dihydroorotate + Fumarate → Orotate + Succinate  (cytosol)
   Genes: 911104.3.210_9.peg

6. Orotidine-5-phosphate pyrophosphate phosphoribosyltransferase (OROTPT), EC 2.4.2.10
   Orotate + 5-Phospho-alpha-D-ribose 1-diphosphate → Orotidine 5-phosphate + Diphosphate  (cytosol)
   Genes: 911104.3.208_13.peg

7. Orotidine-5-Phosphate Decarboxylase (OMPDC), EC 4.1.1.23
   proton + Orotidine 5-phosphate → Carbon dioxide + UMP  (cytosol)
   Genes: 911104.3.209_14.peg

8. Uridine Kinase (ATP:Uridine) (URIK1), EC 2.7.1.213, 2.7.1.48
   ATP + Uridine → ADP + proton + UMP  (cytosol)
   Genes: g.28337.CDS.1674

9. cytidine kinase (dCTP:Cytidine) (URIK10), EC 2.7.1.48
   Cytidine + dCTP → CMP + dCDP + proton  (cytosol)
   Genes: g.28337.CDS.1674

10. cytidine kinase (dUTP:Cytidine) (URIK11), EC 2.7.1.48
   Cytidine + dUTP → CMP + dUDP + proton  (cytosol)
   Genes: g.28337.CDS.1674

11. cytidine kinase (dATP:Cytidine) (URIK12), EC 2.7.1.48
   Cytidine + dATP → CMP + dADP + proton  (cytosol)
   Genes: g.28337.CDS.1674

12. cytidine kinase (dGTP:Cytidine) (URIK13), EC 2.7.1.48
   Cytidine + dGTP → CMP + dGDP + proton  (cytosol)
   Genes: g.28337.CDS.1674

13. cytidine kinase (dTTP:Cytidine) (URIK14), EC 2.7.1.48
   Cytidine + dTTP → CMP + dTDP + proton  (cytosol)
   Genes: g.28337.CDS.1674

14. uridine kinase (GTP:Uridine) (URIK2), EC 2.7.1.48
   GTP + Uridine → GDP + proton + UMP  (cytosol)
   Genes: g.28337.CDS.1674

15. uridine kinase (ITP:Uridine) (URIK3), EC 2.7.1.48
   ITP(3-) + Uridine → proton + IDP(3-) + UMP  (cytosol)
   Genes: g.28337.CDS.1674

16. uridine kinase (UTP:Uridine) (URIK4), EC 2.7.1.48
   Uridine + UTP → proton + UDP + UMP  (cytosol)
   Genes: g.28337.CDS.1674

17. uridine kinase (dCTP:Uridine) (URIK5), EC 2.7.1.48
   dCTP + Uridine → dCDP + proton + UMP  (cytosol)
   Genes: g.28337.CDS.1674

18. uridine kinase (dUTP:Uridine) (URIK6), EC 2.7.1.48
   dUTP + Uridine → dUDP + proton + UMP  (cytosol)
   Genes: g.28337.CDS.1674

19. uridine kinase (dATP:Uridine) (URIK7), EC 2.7.1.48
   dATP + Uridine → dADP + proton + UMP  (cytosol)
   Genes: g.28337.CDS.1674

20. uridine kinase (dGTP:Uridine) (URIK8), EC 2.7.1.48
   dGTP + Uridine → dGDP + proton + UMP  (cytosol)
   Genes: g.28337.CDS.1674

21. uridine kinase (dTTP:Uridine) (URIK9), EC 2.7.1.48
   dTTP + Uridine → dTDP + proton + UMP  (cytosol)
   Genes: g.28337.CDS.1674

22. yUMP synthetase (YUMPS), EC 4.2.1.70
   alpha-D-Ribose 5-phosphate + uracil ⇌ Water + Pseudouridine 5-phosphate  (cytosol)
   Genes: (g.28337.CDS.890 and g.28337.CDS.1220) or (g.28337.CDS.545 and unknown genes and g.28337.CDS.1623 and unknown gene)